# Glycerophospholipid metabolism - Sulfurimonas lithotrophica
KEGG pathway sulg00564
Organism: Sulfurimonas lithotrophica (Prokaryotes > Bacteria > Campylobacterota > Sulfurimonas)
Genes are placed on KEGG's reference pathway by orthology. The organism may not use every step.
Class: Metabolism > Lipid metabolism

Phosphatidylethanolamine (PE) biosynthesis, PA => PS => PE (module M00093, complete in this genome):
1) Phosphatidate => CDP-diacylglycerol. CTP + Phosphatidate <=> Diphosphate + CDP-diacylglycerol (R01799, EC 2.7.7.41). Catalysed by phosphatidate cytidylyltransferase: FJR48_00635.
2) CDP-diacylglycerol => Phosphatidylserine. CDP-diacylglycerol + L-Serine <=> CMP + Phosphatidylserine (R01800, EC 2.7.8.8). Catalysed by CDP-diacylglycerol---serine O-phosphatidyltransferase: FJR48_09860.
3) Phosphatidylserine => Phosphatidylethanolamine. Phosphatidylserine <=> Phosphatidylethanolamine + CO2 (R02055, EC 4.1.1.65). Catalysed by phosphatidylserine decarboxylase: FJR48_01920, FJR48_05590.

Further reactions:
- 1,2-Diacyl-sn-glycerol => Phosphatidate. ATP + 1,2-Diacyl-sn-glycerol <=> ADP + Phosphatidate (R02240, EC 2.7.1.107). Catalysed by diacylglycerol kinase (ATP): FJR48_09335.
- sn-Glycerol 3-phosphate <=> Glycerone phosphate. sn-Glycerol 3-phosphate + NAD+ <=> Glycerone phosphate + NADH + H+ (R00842, EC 1.1.1.94). Catalysed by glycerol-3-phosphate dehydrogenase (NAD(P)+): FJR48_04680.
- 1-Acyl-sn-glycerol 3-phosphate => Phosphatidate. Phosphatidate + CoA <=> 1-Acyl-sn-glycerol 3-phosphate + Acyl-CoA (R02241, EC 2.3.1.51). Catalysed by 1-acyl-sn-glycerol-3-phosphate acyltransferase: FJR48_02820, FJR48_05110, FJR48_10275, FJR48_10870.
- sn-Glycerol 3-phosphate <=> Glycerone phosphate. sn-Glycerol 3-phosphate + NADP+ <=> Glycerone phosphate + NADPH + H+ (R00844, EC 1.1.1.94). Catalysed by glycerol-3-phosphate dehydrogenase (NAD(P)+): FJR48_04680.
- sn-Glycerol 3-phosphate => 1-Acyl-sn-glycerol 3-phosphate. Acyl phosphate + sn-Glycerol 3-phosphate <=> 1-Acyl-sn-glycerol 3-phosphate + Orthophosphate (R12241, EC 2.3.1.275). Catalysed by acyl phosphate:glycerol-3-phosphate acyltransferase: plsY (FJR48_04910).
- CDP-diacylglycerol => Phosphatidylglycerophosphate. CDP-diacylglycerol + sn-Glycerol 3-phosphate <=> CMP + Phosphatidylglycerophosphate (R01801, EC 2.7.8.5). Catalysed by CDP-diacylglycerol---glycerol-3-phosphate 3-phosphatidyltransferase: pgsA (FJR48_06730).
- Phosphatidylglycerophosphate => Phosphatidylglycerol. Phosphatidylglycerophosphate + H2O <=> Phosphatidylglycerol + Orthophosphate (R02029, EC 3.1.3.27). Catalysed by phosphatidylglycerophosphatase A: FJR48_04960.

Compounds on the reference map, across all species:
Acyl-CoA; L-Serine; Acetaldehyde; sn-Glycerol 3-phosphate; Glycerone phosphate; Choline; Phosphatidylcholine; Ethanolamine; CDP-diacylglycerol; CDP-choline; Phosphatidylglycerol; Ethanolamine phosphate; Phosphatidylethanolamine; Phosphatidate; CDP-glycerol; CDP-ethanolamine; Choline phosphate; sn-Glycerol 1-phosphate; 1,2-Diacyl-sn-glycerol; sn-Glycero-3-phosphocholine; 1-Acyl-sn-glycerol 3-phosphate; 1-Phosphatidyl-D-myo-inositol; N-Methylethanolamine phosphate; sn-Glycero-3-phosphoethanolamine; Phosphatidyl-N-methylethanolamine; Acetylcholine; Phosphatidylserine; Acylglycerone phosphate; 1-Acylglycerophosphoinositol; L-Serine-phosphoethanolamine; Phosphatidylglycerophosphate; 2-Acyl-sn-glycerol 3-phosphate; 1-Acyl-sn-glycero-3-phosphocholine; 2-Acyl-sn-glycero-3-phosphocholine; Phosphatidyl-N-dimethylethanolamine; 1-Acyl-sn-glycero-3-phosphoethanolamine; 3-(O-Geranylgeranyl)-sn-glycerol 1-phosphate; 2,3-Bis-(O-geranylgeranyl)-sn-glycerol 1-phosphate; 2-Acyl-sn-glycero-3-phosphoethanolamine; 2-Acyl-sn-glycero-3-phosphoserine; Aminoacyl-phosphatidylglycerol; Cardiolipin; Triethanolamine; Diethanolamine; Phosphodimethylethanolamine; CDP-2,3-bis-(O-geranylgeranyl)-sn-glycerol; 1-Acyl-sn-glycero-3-phosphoserine; 1-Acyl-sn-glycero-3-phosphoglycerol; Monolysocardiolipin; Diacylglycerylhomoserine; Diacylglyceryl-N,N,N-trimethylhomoserine; 2,3-Bis-(O-geranylgeranyl)-sn-glycero-1-phospho-L-serine; 2,3-Bis-(O-phytanyl)-sn-glycerol 1-phosphate; Heptaprenylglyceryl phosphate; Heptaprenylglycerol; Diacetylheptaprenylglycerol

Modules complete in this genome:
- Phosphatidylethanolamine (PE) biosynthesis, PA => PS => PE (M00093)

Related pathways:
- Glycolysis / Gluconeogenesis; Glycine, serine and threonine metabolism; Glycerolipid metabolism; Pyruvate metabolism
